# Starch and sucrose metabolism - Glaciihabitans sp. INWT7
KEGG pathway gln00500
Organism: Glaciihabitans sp. INWT7 (Prokaryotes > Bacteria > Actinomycetota > Glaciihabitans)
Projected from a reference pathway through KEGG orthologs, so not all of it need apply to this organism.
Class: Metabolism > Carbohydrate metabolism

Trehalose biosynthesis, D-glucose-1P => trehalose (module M00565, partly present)
(1) D-Glucose 1-phosphate => ADP-glucose. ATP + D-Glucose 1-phosphate <=> Diphosphate + ADP-glucose (R00948, EC 2.7.7.27). Catalysed by glucose-1-phosphate adenylyltransferase: F1C58_07740.
(2) ADP-glucose => Amylose. Reaction R02421. No gene is listed for this step.
(3) Amylose <=> Starch (R02110, EC 2.4.1.18). Catalysed by 1,4-alpha-glucan branching enzyme: glgB (F1C58_10900).
(4) Starch => Maltodextrin. Starch + n H2O <=> (n+1) Maltodextrin (R11261, EC 3.2.1.68). Catalysed by isoamylase: glgX (F1C58_10400).
(5) Maltodextrin <=> 1-alpha-D-[(1->4)-alpha-D-Glucosyl](n-1)-alpha-D-glucopyranoside (R01824, EC 5.4.99.15). Catalysed by (1->4)-alpha-D-glucan 1-alpha-D-glucosylmutase: treY (F1C58_10405).
(6) 1-alpha-D-[(1->4)-alpha-D-Glucosyl](n-1)-alpha-D-glucopyranoside => alpha,alpha-Trehalose. 1-alpha-D-[(1->4)-alpha-D-Glucosyl](n-1)-alpha-D-glucopyranoside + H2O <=> alpha,alpha-Trehalose + Maltodextrin (R11256, EC 3.2.1.141). Catalysed by maltooligosyltrehalose trehalohydrolase: treZ (F1C58_10410).

Glycogen degradation, glycogen => glucose-6P (module M00855, partly present)
(1) Starch => D-Glucose 1-phosphate. Starch + Orthophosphate <=> Amylose + D-Glucose 1-phosphate (R02111, EC 2.4.1.1). Catalysed by glycogen phosphorylase: F1C58_10890; glycogen debranching enzyme: glgX (F1C58_10860).
(2) D-Glucose 1-phosphate <=> D-Glucose 6-phosphate (R08639, EC 5.4.2.2). Catalysed by phosphoglucomutase: F1C58_00880.

Further reactions
* D-Glucose 1-phosphate => UDP-glucose. UTP + D-Glucose 1-phosphate <=> Diphosphate + UDP-glucose (R00289, EC 2.7.7.9). Catalysed by UTP--glucose-1-phosphate uridylyltransferase: galU (F1C58_13150).
* D-Glucose => D-Glucose 6-phosphate. ATP + D-Glucose <=> ADP + D-Glucose 6-phosphate (R00299, EC 2.7.1.2). Catalysed by glucokinase: F1C58_05835; glucokinase: F1C58_13795, F1C58_06625.
* D-Glucose 6-phosphate <=> D-Fructose 6-phosphate (R00771, EC 5.3.1.9). Catalysed by glucose-6-phosphate isomerase: F1C58_07825.
* UDP-glucose + D-Glucose 6-phosphate => alpha,alpha'-Trehalose 6-phosphate. UDP-glucose + alpha-D-Glucose 6-phosphate <=> UDP + alpha,alpha'-Trehalose 6-phosphate (R02737, EC 2.4.1.15). Catalysed by trehalose 6-phosphate synthase: F1C58_03400.
* alpha,alpha'-Trehalose 6-phosphate => alpha,alpha-Trehalose. alpha,alpha'-Trehalose 6-phosphate + H2O <=> alpha,alpha-Trehalose + Orthophosphate (R02778, EC 3.1.3.12). Catalysed by trehalose 6-phosphate phosphatase: otsB (F1C58_03405).
* D-Glucose 1-phosphate + ADP-glucose => alpha-Maltose 1-phosphate. ADP-glucose + D-Glucose 1-phosphate <=> ADP + alpha-Maltose 1-phosphate (R11530, EC 2.4.1.342). Catalysed by alpha-maltose-1-phosphate synthase: glgA (F1C58_07735).
* alpha-Maltose 1-phosphate => Amylose. alpha-Maltose 1-phosphate + Amylose(n) <=> Orthophosphate + Amylose(n+2) (R09994, EC 2.4.99.16). Catalysed by starch synthase (maltosyl-transferring): F1C58_10895.
* Cellobiose => D-Glucose. Cellobiose + H2O <=> 2 D-Glucose (R00306, EC 3.2.1.21). Catalysed by beta-glucosidase: F1C58_00210; beta-glucosidase: F1C58_00850.
* 6-Phospho-beta-D-glucosyl-(1,4)-D-glucose => D-Glucose 6-phosphate + D-Glucose. 6-Phospho-beta-D-glucosyl-(1,4)-D-glucose + H2O <=> D-Glucose + D-Glucose 6-phosphate (R00839, EC 3.2.1.86). Catalysed by 6-phospho-beta-glucosidase: F1C58_05285.
* Cellulose => Cellodextrin. Cellulose + H2O <=> Cellulose + Cellodextrin (R11307, EC 3.2.1.4). Catalysed by endoglucanase: F1C58_06155, F1C58_07655.
* Cellodextrin => Cellobiose + D-Glucose. Cellodextrin + (n-2) H2O <=> (n-2) D-Glucose + Cellobiose (R02887, EC 3.2.1.21). Catalysed by beta-glucosidase: F1C58_00210; beta-glucosidase: F1C58_00850.
* Cellodextrin <=> Cellobiose (R11308, EC 3.2.1.4). Catalysed by endoglucanase: F1C58_06155, F1C58_07655.
* Starch <=> Dextrin + Maltose (R02112, EC 3.2.1.1). Catalysed by maltose alpha-D-glucosyltransferase / alpha-amylase: treS (F1C58_07715).
* Maltose => D-Glucose. Maltose + H2O <=> 2 D-Glucose (R00028, EC 3.2.1.20). Catalysed by alpha-glucosidase: F1C58_01505, F1C58_01515.
* Maltose <=> alpha,alpha-Trehalose (R01557, EC 5.4.99.16). Catalysed by maltose alpha-D-glucosyltransferase / alpha-amylase: treS.
* Maltose => alpha-Maltose 1-phosphate. ATP + Maltose <=> ADP + alpha-Maltose 1-phosphate (R09945, EC 2.7.1.175). Catalysed by maltokinase: F1C58_05910.
* Dextrin => D-Glucose. Dextrin + H2O <=> D-Glucose + Dextrin (R01791, EC 3.2.1.10). Catalysed by oligo-1,6-glucosidase: F1C58_09795.
* Maltodextrin => Maltose. Maltodextrin + H2O <=> Maltose (R11262, EC 3.2.1.1). Catalysed by maltose alpha-D-glucosyltransferase / alpha-amylase: treS.
* Sucrose => D-Glucose + D-Fructose. Sucrose + H2O <=> D-Fructose + D-Glucose (R00801, EC 3.2.1.10, 3.2.1.20, 3.2.1.26). Catalysed by oligo-1,6-glucosidase: F1C58_09795; alpha-glucosidase: F1C58_01505, F1C58_01515; beta-fructofuranosidase: F1C58_04125.
* D-Fructose => D-Fructose 6-phosphate. ATP + D-Fructose <=> ADP + D-Fructose 6-phosphate (R00760, EC 2.7.1.4). Catalysed by fructokinase: F1C58_04135, F1C58_12325.
* Sucrose 6-phosphate => D-Fructose + D-Glucose 6-phosphate. Sucrose 6-phosphate + H2O <=> D-Fructose + D-Glucose 6-phosphate (R03921, EC 3.2.1.26). Catalysed by beta-fructofuranosidase: F1C58_04125.
* Sucrose => D-Fructose + Amylose. Sucrose + Amylose <=> D-Fructose + Amylose (R01823, EC 2.4.1.4). Catalysed by amylosucrase: F1C58_04975.
* Isomaltose => D-Glucose. Isomaltose + H2O <=> alpha-D-Glucose + D-Glucose (R01718, EC 3.2.1.10). Catalysed by oligo-1,6-glucosidase: F1C58_09795.
* Levan <=> Levanbiose (R11311, EC 3.2.1.65). Catalysed by levanase: F1C58_04120.
* beta-D-Glucoside => D-Glucose. beta-D-Glucoside + H2O <=> D-Glucose + ROH (R03527, EC 3.2.1.21). Catalysed by beta-glucosidase: F1C58_00210; beta-glucosidase: F1C58_00850.
